Gut microbiome atlas model msp_0509: Caprolactam degradation
Organism: Evtepia gabavorus (metagenomic species pangenome msp_0509)
3 reactions.
The model file names no subsystems; reactions are grouped by the subsystem or pathway that their identifiers have in BiGG, VMH, KEGG or MetaCyc, so a group may be only a fragment of its pathway.

reaction | equation | compartment | EC | gene rule | PMID
rxn01597: cyclohexanol:NAD+ oxidoreductase | NADH + H+ + Cyclohexanone => NAD + Hexalin | cytosol | 1.1.1.90, 1.1.1.245 | - | -
rxn02663: epsilon-Caprolactone lactonohydrolase | H2O + 2-Oxepanone => H+ + 6-Hydroxyhexanoate | cytosol | 3.1.1.17 | - | -
rxn03546: 6-Hydroxyhexanoate:NADP+ oxidoreductase | NADPH + H+ + 6-Oxohexanoate => NADP + 6-Hydroxyhexanoate | cytosol | 1.1.1.2 | - | -